alpha-Linolenic acid metabolism in Pandoraea fibrosis
Subsystem of 1891094.4 (emmamglass/ProbioticsAndWomensHealth), a genome-scale metabolic model of Pandoraea fibrosis. It holds 3 reactions and 4 genes.
The model file names no subsystems; reactions are grouped by the subsystem or pathway that their identifiers have in BiGG, VMH, KEGG or MetaCyc, so a group may be only a fragment of its pathway.
The model names genes by KEGG entries, such as pfib:PI93_006150. These are probably homologs, not this organism's own genes.

1. rxn07689, EC 2.3.1.16
   (+)-7-Isojasmonic acid CoA + Acetyl-CoA <-> 3-Oxo-OPC4-CoA + CoA  (cytosol)
   Genes: pfib:PI93_006150 or pfib:PI93_004015 or pfib:PI93_003385 or pfib:PI93_015415

2. rxn07681, EC 2.3.1.16
   OPC6-CoA + Acetyl-CoA <-> 3-Oxo-OPC8-CoA + CoA  (cytosol)
   Genes: pfib:PI93_006150 or pfib:PI93_004015 or pfib:PI93_003385 or pfib:PI93_015415

3. rxn07685, EC 2.3.1.16
   OPC4-CoA + Acetyl-CoA <-> 3-Oxo-OPC6-CoA + CoA  (cytosol)
   Genes: pfib:PI93_006150 or pfib:PI93_004015 or pfib:PI93_003385 or pfib:PI93_015415

Genes: pfib:PI93_006150, pfib:PI93_004015, pfib:PI93_003385, pfib:PI93_015415